Peptidoglycan biosynthesis in Chryseobacterium takakiae

Class: Cell wall biogenesis. Proteins placed by automatic annotation (unreviewed entries).

Member: D-alanine--D-alanine ligase (EC 6.3.2.4). Genes: ddl (SAMN05444408_11139, A0A1M4ZVS2)
  2 D-alanine + ATP = D-alanyl-D-alanine + ADP + phosphate + H(+) [RHEA:11224]
Member: UDP-N-acetylmuramate dehydrogenase (EC 1.3.1.98). Genes: murB (SAMN05444408_111147, A0A1M5A260)
  UDP-N-acetyl-alpha-D-muramate + NADP(+) = UDP-N-acetyl-3-O-(1-carboxyvinyl)-alpha-D-glucosamine + NADPH + H(+) [RHEA:12248]
Member: glutamate racemase (EC 5.1.1.3). Genes: murI (SAMN05444408_11144, A0A1M4ZWF5)
  L-glutamate = D-glutamate [RHEA:12813]
Member: UDP-N-acetylmuramoyl-L-alanine--D-glutamate ligase (EC 6.3.2.9). Genes: murD (SAMN05444408_10853, A0A1M4YJY7)
  UDP-N-acetyl-alpha-D-muramoyl-L-alanine + D-glutamate + ATP = UDP-N-acetyl-alpha-D-muramoyl-L-alanyl-D-glutamate + ADP + phosphate + H(+) [RHEA:16429]
Member: UDP-N-acetylglucosamine 1-carboxyvinyltransferase (EC 2.5.1.7). Genes: murA (SAMN05444408_1091, A0A1M4YYL7)
  phosphoenolpyruvate + UDP-N-acetyl-alpha-D-glucosamine = UDP-N-acetyl-3-O-(1-carboxyvinyl)-alpha-D-glucosamine + phosphate [RHEA:18681]
Member: UDP-N-acetylmuramate--L-alanine ligase (EC 6.3.2.8). Genes: murC (SAMN05444408_10857, A0A1M4YJ81)
  UDP-N-acetyl-alpha-D-muramate + L-alanine + ATP = UDP-N-acetyl-alpha-D-muramoyl-L-alanine + ADP + phosphate + H(+) [RHEA:23372]
Member: UDP-N-acetylmuramoyl-L-alanyl-D-glutamate--2,6-diaminopimelate ligase (EC 6.3.2.13). Genes: murE (SAMN05444408_10850, A0A1M4YJS3)
  UDP-N-acetyl-alpha-D-muramoyl-L-alanyl-D-glutamate + meso-2,6-diaminopimelate + ATP = UDP-N-acetyl-alpha-D-muramoyl-L-alanyl-gamma-D-glutamyl-meso-2,6-diaminopimelate + ADP + phosphate + H(+) [RHEA:23676]
Member: peptidoglycan glycosyltransferase (EC 2.4.99.28). Genes: mtgA (SAMN05444408_10451, A0A1M4W8E7)
  [GlcNAc-(1->4)-Mur2Ac(oyl-L-Ala-gamma-D-Glu-L-Lys-D-Ala-D-Ala)](n)-di-trans,octa-cis-undecaprenyl diphosphate + beta-D-GlcNAc-(1->4)-Mur2Ac(oyl-L-Ala-gamma-D-Glu-L-Lys-D-Ala-D-Ala)-di-trans,octa-cis-undecaprenyl diphosphate = [GlcNAc-(1->4)-Mur2Ac(oyl-L-Ala-gamma-D-Glu-L-Lys-D-Ala-D-Ala)](n+1)-di-trans,octa-cis-undecaprenyl diphosphate + di-trans,octa-cis-undecaprenyl diphosphate + H(+) [RHEA:23708]
Member: UDP-N-acetylmuramoyl-tripeptide--D-alanyl-D-alanine ligase (EC 6.3.2.10). Genes: murF (SAMN05444408_107160, A0A1M4Y6S2)
  D-alanyl-D-alanine + UDP-N-acetyl-alpha-D-muramoyl-L-alanyl-gamma-D-glutamyl-meso-2,6-diaminopimelate + ATP = UDP-N-acetyl-alpha-D-muramoyl-L-alanyl-gamma-D-glutamyl-meso-2,6-diaminopimeloyl-D-alanyl-D-alanine + ADP + phosphate + H(+) [RHEA:28374]
Member: phospho-N-acetylmuramoyl-pentapeptide-transferase (EC 2.7.8.13). Genes: mraY (SAMN05444408_10852, A0A1M4YIL9)
  UDP-N-acetyl-alpha-D-muramoyl-L-alanyl-gamma-D-glutamyl-meso-2,6-diaminopimeloyl-D-alanyl-D-alanine + di-trans,octa-cis-undecaprenyl phosphate = di-trans,octa-cis-undecaprenyl diphospho-N-acetyl-alpha-D-muramoyl-L-alanyl-D-glutamyl-meso-2,6-diaminopimeloyl-D-alanyl-D-alanine + UMP [RHEA:28386]
Member: undecaprenyldiphospho-muramoylpentapeptide beta-N-acetylglucosaminyltransferase (EC 2.4.1.227). Genes: murG (SAMN05444408_10855, A0A1M4YIS4)
  di-trans,octa-cis-undecaprenyl diphospho-N-acetyl-alpha-D-muramoyl-L-alanyl-D-glutamyl-meso-2,6-diaminopimeloyl-D-alanyl-D-alanine + UDP-N-acetyl-alpha-D-glucosamine = di-trans,octa-cis-undecaprenyl diphospho-[N-acetyl-alpha-D-glucosaminyl-(1->4)]-N-acetyl-alpha-D-muramoyl-L-alanyl-D-glutamyl-meso-2,6-diaminopimeloyl-D-alanyl-D-alanine + UDP + H(+) [RHEA:31227]
Other members. Genes: SAMN05444408_107110 (A0A1M4Y3V1)
